Carbohydrate-active enzymes of one genome, by CAZy family (locus or protein name [GenBank protein]).
Glycoside Hydrolases (GH) in 71 proteins; GlycosylTransferases (GT) in 43 proteins; Polysaccharide Lyases (PL) in 1 proteins; Carbohydrate Esterases (CE) in 5 proteins; Carbohydrate-Binding Modules (CBM) in 13 proteins

GH1
  EQH51_05835 [QFU69306.1]
  EQH51_07195 [QFU69555.1]
  EQH51_26190 (AscB) [QFU73021.1]
  EQH51_24660 [QFU72735.1]
  EQH51_11890 [QFU70418.1]
  EQH51_15020 [QFU70986.1]
  EQH51_25080 [QFU72812.1]
  EQH51_01830 (AscB) [QFU68595.1]
  EQH51_26100 [QFU73004.1]
  EQH51_00480 [QFU68353.1]
GH2
  EQH51_07780 [QFU69660.1]
  EQH51_23800 [QFU72579.1]
GH3
  EQH51_01870 (BglX) [QFU68602.1]
  EQH51_10590 [QFU70180.1]
GH4
  EQH51_09000 [QFU69884.1]
  EQH51_07345 [QFU69583.1]
  EQH51_20635 [QFU71991.1]
  EQH51_09405 [QFU69959.1]
  EQH51_18520 [QFU71614.1]
  EQH51_21010 [QFU72057.1]
  EQH51_17790 [QFU71482.1]
GH5+CBM35
  EQH51_26095 [QFU73003.1]
GH8
  EQH51_21725 [QFU72183.1]
  EQH51_21685 [QFU72176.1]
GH13
  EQH51_02950 [QFU68790.1]
  EQH51_06495 [QFU69431.1]
  EQH51_21425 [QFU72131.1]
  EQH51_17780 (TreC) [QFU71480.1]
GH18
  EQH51_09580 [QFU69992.1]
GH23
  EQH51_18840 [QFU71676.1]
  EQH51_24320 (MltC) [QFU73371.1]
  EQH51_03575 (EmtA) [QFU68904.1]
  EQH51_16640 [QFU71282.1]
  EQH51_00165 (MltF) [QFU68291.1]
GH23+CBM50+CBM50
  EQH51_15405 [QFU71055.1]
GH24
  EQH51_09825 [QFU70038.1]
  EQH51_03905 [QFU68964.1]
  EQH51_10260 [QFU70120.1]
GH31
  EQH51_11860 [QFU70413.1]
  EQH51_21000 (YicI) [QFU72055.1]
GH32
  EQH51_13740 [QFU70747.1]
  EQH51_25020 [QFU73381.1]
GH33
  EQH51_07665 [QFU69639.1]
GH36
  EQH51_20085 [QFU71889.1]
GH37
  EQH51_21790 (TreF) [QFU72195.1]
  EQH51_03585 [QFU68906.1]
GH42
  EQH51_14190 [QFU70832.1]
GH43
  EQH51_15985 [QFU71158.1]
GH43+CBM91
  EQH51_17385 [QFU71412.1]
  EQH51_24225 [QFU72656.1]
GH53
  EQH51_14195 [QFU70833.1]
GH63
  EQH51_23775 [QFU72574.1]
GH77
  EQH51_22225 [QFU72280.1]
GH78
  EQH51_06220 [QFU69381.1]
GH102
  EQH51_25540 [QFU72898.1]
GH103
  EQH51_26275 [QFU73038.1]
GH105
  EQH51_03115 [QFU68817.1]
GH108
  EQH51_02720 [QFU68751.1]
GH186
  EQH51_10810 [QFU73254.1]
  EQH51_05925 [QFU69324.1]
GHnc
  EQH51_21430 [QFU72132.1]
  EQH51_09055 [QFU69894.1]
  EQH51_27435 [QFU73498.1]
  EQH51_28175 [QFU73627.1]
  EQH51_08860 [QFU69859.1]
  EQH51_10635 (YceG) [QFU73248.1]
GT2
  EQH51_21230 [QFU72096.1]
  EQH51_21295 [QFU72108.1]
  EQH51_10805 (MdoH) [QFU70217.1]
  EQH51_21665 (BcsA) [QFU72172.1]
  EQH51_18470 (PgaC) [QFU71604.1]
  EQH51_02200 [QFU68662.1]
  EQH51_02285 [QFU68679.1]
  EQH51_21715 [QFU73355.1]
  EQH51_21910 [QFU72218.1]
  EQH51_21220 [QFU72094.1]
  EQH51_02180 [QFU68658.1]
GT4
  EQH51_21240 [QFU72098.1]
  EQH51_21235 [QFU72097.1]
  EQH51_02185 [QFU68659.1]
GT5
  EQH51_22170 (GlgA) [QFU72270.1]
GT9
  EQH51_09680 [QFU70012.1]
  EQH51_21245 (RfaQ) [QFU72099.1]
  EQH51_21255 (fragment) [QFU72101.1]
  EQH51_21270 (RfaC) [QFU72103.1]
  EQH51_21275 (RfaF) [QFU72104.1]
GT19
  EQH51_15560 [QFU71078.1]
GT20
  EQH51_03100 [QFU68814.1]
GT26
  EQH51_19595 [QFU71803.1]
GT28
  EQH51_16085 (MurG) [QFU71178.1]
GT30
  EQH51_21225 [QFU72095.1]
GT35
  EQH51_22220 [QFU72279.1]
  EQH51_22175 [QFU72271.1]
GT51
  EQH51_23100 [QFU72446.1]
  EQH51_00335 [QFU68324.1]
  EQH51_22320 [QFU72298.1]
  EQH51_15720 [QFU71110.1]
GT56
  EQH51_19605 [QFU71805.1]
GT73
  EQH51_21265 [QFU72102.1]
GT83
  EQH51_21925 [QFU72221.1]
GT99+GT2+GTnc
  EQH51_02300 [QFU68682.1]
GT119
  EQH51_16090 (FtsW) [QFU71179.1]
  EQH51_12870 (RodA) [QFU70583.1]
GT120
  EQH51_19600 [QFU71804.1]
GT121
  EQH51_21260 [QFU73349.1]
GTnc
  EQH51_02195 [QFU68661.1]
  EQH51_02190 [QFU68660.1]
PL22
  EQH51_24995 [QFU72796.1]
CE4
  EQH51_06765 (PuuE) [QFU69480.1]
CE4+GH153
  EQH51_18465 (PgaB) [QFU71603.1]
CE8
  EQH51_12210 [QFU70480.1]
CE9
  EQH51_12705 [QFU70560.1]
CE11
  EQH51_16055 [QFU71172.1]
CBM34+GH13
  EQH51_14645 [QFU70919.1]
CBM41+CBM48+GH13
  EQH51_15735 (PulA) [QFU71113.1]
CBM48+GH13
  EQH51_22155 (GlgB) [QFU72267.1]
  EQH51_22160 (GlgX) [QFU72268.1]
CBM50
  EQH51_25910 (NlpD) [QFU72967.1]
  EQH51_24735 [QFU72749.1]
  EQH51_07110 (LysM) [QFU69542.1]
  EQH51_03205 (MepM) [QFU68835.1]

This is Klebsiella pneumoniae TH164.